L-methionine biosynthesis via salvage pathway in Nonomuraea soli

Class: Amino-acid biosynthesis. Proteins placed by automatic annotation (unreviewed entries).

Sub-pathway: L-methionine from S-methyl-5-thio-alpha-D-ribose 1-phosphate
Step 1 of 6: S-methyl-5-thioribose-1-phosphate isomerase (EC 5.3.1.23). Genes: mtnA (HNR30_001760, A0A7W0CFV6)
  5-(methylsulfanyl)-alpha-D-ribose 1-phosphate = 5-(methylsulfanyl)-D-ribulose 1-phosphate [RHEA:19989]
